Organism: Chryseobacterium piscium. Proteins placed by automatic annotation (unreviewed entries).

Sub-pathway: (S)-tetrahydrodipicolinate from L-aspartate
Step 1 of 4: homoserine dehydrogenase (EC 1.1.1.3). Genes: DRF62_01300 (A0A3D9BUS8)
  L-homoserine + NADP(+) = L-aspartate 4-semialdehyde + NADPH + H(+) [RHEA:15761]
  L-homoserine + NAD(+) = L-aspartate 4-semialdehyde + NADH + H(+) [RHEA:15757]
Step 1 of 4: aspartate kinase (EC 2.7.2.4). Genes: DRF62_05860 (A0A3D9BQC3)
  L-aspartate + ATP = 4-phospho-L-aspartate + ADP [RHEA:23776]
Step 2 of 4: aspartate-semialdehyde dehydrogenase (EC 1.2.1.11). Genes: asd (DRF62_00610, A0A3D9BVE1)
  L-aspartate 4-semialdehyde + phosphate + NADP(+) = 4-phospho-L-aspartate + NADPH + H(+) [RHEA:24284]
Step 3 of 4: 4-hydroxy-tetrahydrodipicolinate synthase (EC 4.3.3.7). Genes: dapA (DRF62_13220, A0A3D9BJ26)
  L-aspartate 4-semialdehyde + pyruvate = (2S,4S)-4-hydroxy-2,3,4,5-tetrahydrodipicolinate + H2O + H(+) [RHEA:34171]
Step 4 of 4: 4-hydroxy-tetrahydrodipicolinate reductase (EC 1.17.1.8). Genes: dapB (DRF62_13300, A0A3D9BIY0)
  (S)-2,3,4,5-tetrahydrodipicolinate + NAD(+) + H2O = (2S,4S)-4-hydroxy-2,3,4,5-tetrahydrodipicolinate + NADH + H(+) [RHEA:35323]
  (S)-2,3,4,5-tetrahydrodipicolinate + NADP(+) + H2O = (2S,4S)-4-hydroxy-2,3,4,5-tetrahydrodipicolinate + NADPH + H(+) [RHEA:35331]

Sub-pathway: DL-2,6-diaminopimelate from LL-2,6-diaminopimelate
Step 1 of 1: diaminopimelate epimerase (EC 5.1.1.7). Genes: dapF (DRF62_14015, A0A3D9BIS4)
  (2S,6S)-2,6-diaminopimelate = meso-2,6-diaminopimelate [RHEA:15393]

Sub-pathway: L-lysine from DL-2,6-diaminopimelate
Step 1 of 1: diaminopimelate decarboxylase (EC 4.1.1.20). Genes: lysA (DRF62_00200, A0A3D9BV86)
  meso-2,6-diaminopimelate + H(+) = L-lysine + CO2 [RHEA:15101]

Pathway: L-lysine biosynthesis via DAP pathway (amino-acid biosynthesis) in Chryseobacterium piscium.
